N-acetylneuraminate degradation in Avibacterium avium

Class: Amino-sugar metabolism. Proteins placed by automatic annotation (unreviewed entries).

Sub-pathway: D-fructose 6-phosphate from N-acetylneuraminate
Step 1 of 5: N-acetylneuraminate lyase (EC 4.1.3.3). Genes: nanA (NCTC11297_00143, A0A379AP92)
  aceneuramate = aldehydo-N-acetyl-D-mannosamine + pyruvate [RHEA:23296]
Step 2 of 5: N-acylmannosamine kinase (EC 2.7.1.60). Genes: nanK (NCTC11297_00146, A0A379ANI8)
  an N-acyl-D-mannosamine + ATP = an N-acyl-D-mannosamine 6-phosphate + ADP + H(+) [RHEA:23832]
Step 3 of 5: N-acylglucosamine-6-phosphate 2-epimerase (EC 5.1.3.9). Genes: nanE (NCTC11297_00147, A0A379AP44)
  an N-acyl-D-glucosamine 6-phosphate = an N-acyl-D-mannosamine 6-phosphate [RHEA:23932]
Step 5 of 5: glucosamine-6-phosphate deaminase (EC 3.5.99.6). Genes: nagB (NCTC11297_01936, A0A379AT43)
  alpha-D-glucosamine 6-phosphate + H2O = beta-D-fructose 6-phosphate + NH4(+) [RHEA:12172]
